Organism: Zea mays M162W
Source: MaizeGDB_E2P2_M162W E2P2 pathway table (computationally predicted pathway/genome database)

Reaction steps:
1. GMP + H2O => guanosine + phosphate (EC 3.1.3.5)
   enzyme: 5'-nucleotidase, encoded by Zm00033ab062250, Zm00033ab164360, Zm00033ab231080, Zm00033ab332520, Zm00033ab382880
2. guanosine + H2O => D-ribofuranose + guanine (EC 3.2.2.1)
   enzyme: purine nucleosidase, encoded by Zm00033ab101190
3. H+ + H2O + guanine => xanthine + ammonium (EC 3.5.4.3)
   enzyme: guanine deaminase, encoded by Zm00033ab066600, Zm00033ab101160, Zm00033ab102090, Zm00033ab104900, Zm00033ab176370, Zm00033ab322290, Zm00033ab322310
4. xanthine + NAD+ + H2O <=> urate + NADH + H+ (EC 1.17.1.4)
   enzyme: xanthine dehydrogenase, encoded by Zm00033ab021840

Genes (14): Zm00033ab062250, Zm00033ab164360, Zm00033ab231080, Zm00033ab332520, Zm00033ab382880, Zm00033ab101190, Zm00033ab066600, Zm00033ab101160, Zm00033ab102090, Zm00033ab104900, Zm00033ab176370, Zm00033ab322290, Zm00033ab322310, Zm00033ab021840

Pathway name: guanosine nucleotides degradation II

Identifier: PWY-6606
Pathway class: Guanosine Nucleotide Degradation
Evidence in the reference record: computational

Summary (from the reference record of this pathway):
General Background The distinction between nucleoside degradation and salvage is not always straight forward. A general rule is that degradation pathways start with the nucleotide forms and convert them to simpler forms, eventually leading to complete mineralization, while salvage pathways start with either the nucleoside or the free base form, and convert those to the nucleotide forms. Nucleotide recycling is achieved by a combination of both types - a nucleotide is partially degraded via a degradation pathway, but the products are shuttled into a salvage pathway rather then towrds complete mineralization. About This Pathway In most plants, purine nucleotides are completely degraded to CO2 and ammonia via the ureides S-allantoin and allantoate. This degradation proceeds via the intermediates xanthine and urate. The initial step of GMP degradation in this pathway is the conversion of GMP to guanosine, which can be degraded to xanthine via guanine. The enzyme that converts guanosine to guanine, guanosine deaminase, has been reported in fungi [PMID 7551735] and green plants. A different route from guanosine to xanthine is described in guanosine nucleotides degradation I. xanthine is converted to urate by xanthine dehydrogenase [PMID 14726515], and the latter is converted to S-allantoin as described in urate degradation to allantoin. This plant/fungal pathway is very similar to that found in mammals. However, mammals do not have the enzyme guanosine deaminase (EC 3.5.4.15) and instead use purine nucleoside phosphorylase (EC 2.4.2.1) [PMID 14725335] (see pathway guanosine nucleotides degradation III).
